D-ribose degradation in Aspergillus nomiae NRRL 13137

Class: Carbohydrate metabolism. Proteins placed by automatic annotation (unreviewed entries).

Sub-pathway: D-ribose 5-phosphate from beta-D-ribopyranose
Step 2 of 2: ribokinase (EC 2.7.1.15). Genes: ANOM_010096 (A0A0L1IMR8)
  D-ribose + ATP = D-ribose 5-phosphate + ADP + H(+) [RHEA:13697]
